One subsystem of EMBL GEMs Psychromonas hadalis ATCC BAA 638, a genome-scale metabolic model of Psychromonas hadalis ATCC BAA 638: 5 reactions and 6 genes.
The model file names no subsystems; reactions are grouped by the subsystem or pathway that their identifiers have in BiGG, VMH, KEGG or MetaCyc, so a group may be only a fragment of its pathway.

1. Glutaminase, EC 6.3.5.5
   L-Glutamine + H2O => L-Glutamate + Ammonium  (periplasm)
   Genes: WP_022943188.1

2. Glutamine synthetase, EC 6.3.1.2
   ATP + L-Glutamate + Ammonium => ADP + L-Glutamine + H+ + Phosphate  (cytosol)
   Genes: WP_022940929.1

3. Glutaminase, EC 6.3.5.5
   L-Glutamine + H2O => L-Glutamate + Ammonium  (cytosol)
   Genes: WP_022941121.1

4. Glutamate dehydrogenase  NAD, EC 1.4.1.4
   L-Glutamate + H2O + NAD+ => 2-Oxoglutarate + H+ + NADH + Ammonium  (cytosol)
   Genes: WP_022939939.1

5. Glutamate synthase (NADPH), EC 1.4.1.13
   2-Oxoglutarate + L-Glutamine + H+ + NADPH => 2 L-Glutamate + NADP+  (cytosol)
   Genes: WP_022941726.1 and WP_022941727.1

Genes: WP_022940929.1, WP_022939939.1, WP_022941121.1, WP_022943188.1, WP_022941726.1, WP_022941727.1

Subsystem: Glutamate metabolism